L-proline biosynthesis in Treponema ruminis

Class: Amino-acid biosynthesis. Proteins placed by automatic annotation (unreviewed entries).

Sub-pathway: L-glutamate 5-semialdehyde from L-glutamate
Step 1 of 2: glutamate 5-kinase (EC 2.7.2.11). Genes: proB (HNP76_000182, A0A7W8G6M7)
  L-glutamate + ATP = L-glutamyl 5-phosphate + ADP [RHEA:14877]
Step 2 of 2: glutamate-5-semialdehyde dehydrogenase (EC 1.2.1.41). Genes: proA (HNP76_000187, A0A7W8G6V1)
  L-glutamate 5-semialdehyde + phosphate + NADP(+) = L-glutamyl 5-phosphate + NADPH + H(+) [RHEA:19541]

Sub-pathway: L-proline from L-glutamate 5-semialdehyde
Step 1 of 1: pyrroline-5-carboxylate reductase (EC 1.5.1.2). Genes: proC (HNP76_000181, A0A7W8G6X9), proC (HNP76_002062, A0A7W8LML2)
  L-proline + NADP(+) = (S)-1-pyrroline-5-carboxylate + NADPH + 2 H(+) [RHEA:14109]
  L-proline + NAD(+) = (S)-1-pyrroline-5-carboxylate + NADH + 2 H(+) [RHEA:14105]
